Tricarboxylic acid cycle in Gregarina niphandrodes

Class: Carbohydrate metabolism. Proteins placed by automatic annotation (unreviewed entries).

Sub-pathway: succinate from succinyl-CoA (ligase route)
Step 1 of 1: succinate--CoA ligase (ADP-forming) (EC 6.2.1.5). Genes: GNI_089130 (A0A023B5N1), GNI_027720 (A0A023BB73)
  succinate + ATP + CoA = succinyl-CoA + ADP + phosphate [RHEA:17661]

Sub-pathway: fumarate from succinate (eukaryal route)
Step 1 of 1: succinate dehydrogenase (EC 1.3.5.1). Genes: GNI_140690 (A0A023B090), GNI_005120 (A0A023BDC3)
  a quinone + succinate = fumarate + a quinol [RHEA:40523]

Not placed at a step:
Other members. Genes: GNI_138290 (A0A023B0U9), GNI_068810 (A0A023B7I4)
